One subsystem of AGORA2 Ruminococcus albus 8, a genome-scale metabolic model of Ruminococcus albus 8, version 2.01: 8 reactions and 12 genes.

reaction | equation | compartment | EC | gene rule | PMID
N-acetylglutamate synthase | Acetyl-CoA + L-glutamate => N-acetyl-L-glutamate(2-) + Coenzyme A + proton | cytosol | 2.3.1.1 | 246199.4.101_2.peg or 246199.4.103_19_1.peg or 246199.4.103_19_1.peg | -
Acetylornithine deacetylase, reversible | N(2)-acetyl-L-ornithine + Water <=> Acetate + Ornithine | cytosol | 3.5.1.14, 3.5.1.16 | 246199.4.97_8.peg | -
Glycine Amidinotransferase, Cytosolic | L-arginine + Glycine <=> guanidinoacetic acid + Ornithine | cytosol | 2.1.4.1 | CUS_RS14050 | -
ornithine carbamoyltransferase | Carbamoyl phosphate + Ornithine <=> L-citrulline + proton + hydrogenphosphate | cytosol | 2.1.3.3 | 246199.4.96_21.peg | -
Ornithine Decarboxylase | proton + Ornithine => Carbon dioxide + Putrescine | cytosol | 4.1.1.17 | WP_002849899.1 or WP_002850355.1 or CUS_RS09545 or CUS_RS10210 | -
Spermidine Synthase | S-Adenosylmethioninamine + Putrescine => 5-Methylthioadenosine + proton + Spermidine | cytosol | 2.5.1.16 | WP_002853065.1 or CUS_RS16760 | -
N-acetyl-g-glutamyl-phosphate reductase | 2-acetamido-5-oxopentanoate + Nicotinamide adenine dinucleotide phosphate + hydrogenphosphate <=> N-acetyl-L-gamma-glutamyl phosphate(3-) + proton + Nicotinamide adenine dinucleotide phosphate - reduced | cytosol | 1.2.1.38 | 246199.4.99_5.peg | -
L-Glutamate 5-Semialdehyde Dehydratase (Spontaneous) | L-Glutamate 5-semialdehyde => 1-Pyrroline-5-carboxylate + Water + proton | cytosol | - | - | -

Subsystem: Urea cycle